RNA polymerase in Pollutimonas thiosulfatoxidans YE3

Genome GCF_004022565.1 (Betaproteobacteria); 8 of 16 orthologous groups present.

- RpoA, DNA-directed RNA polymerase, alpha subunit/40 kD subunit (COG0202): CKA81_RS14705 (WP_128355960.1, 329 aa)
- RpoB, DNA-directed RNA polymerase, beta subunit/140 kD subunit (COG0085): CKA81_RS14485 (WP_128355923.1, 1370 aa)
- RpoC, DNA-directed RNA polymerase, beta' subunit/160 kD subunit (COG0086): CKA81_RS14490 (WP_128355924.1, 1415 aa)
- RpoD, DNA-directed RNA polymerase, sigma subunit (sigma70/sigma32) (COG0568): CKA81_RS06705 (WP_199287591.1, 726 aa), CKA81_RS15010 (WP_128356016.1, 295 aa)
- RpoE, DNA-directed RNA polymerase specialized sigma subunit, sigma24 family (COG1595): CKA81_RS02375 (WP_128353866.1, 199 aa), CKA81_RS05215 (WP_128354346.1, 170 aa), CKA81_RS16610 (WP_128356301.1, 231 aa)
- RpoN, DNA-directed RNA polymerase specialized sigma subunit, sigma54 homolog (COG1508): CKA81_RS13990 (WP_128355834.1, 469 aa), CKA81_RS15565 (WP_128356112.1, 493 aa)
- RpoZ, DNA-directed RNA polymerase, subunit K/omega (COG1758): CKA81_RS06290 (WP_128354535.1, 67 aa)
- FliA, DNA-directed RNA polymerase specialized sigma subunit (COG1191): CKA81_RS03180 (WP_128354009.1, 255 aa)
Not found in this genome: RpoE (COG3343), RpoEps (COG5503), RpoF (COG1460), RPB5 (COG2012), RPB7 (COG1095), RPB9 (COG1594), RPB11 (COG1761), RPC10 (COG1996)
